Pathway: Arginine and proline metabolism - Triticum aestivum (bread wheat)
KEGG pathway taes00330
Organism: Triticum aestivum (bread wheat) (Eukaryotes > Plants > Monocots > Grass family)
Genes are placed on KEGG's reference pathway by orthology. The organism may not use every step.
Class: Metabolism > Amino acid metabolism

Proline metabolism (module M00972, complete in this genome):
(1) L-Ornithine <=> L-Glutamate 5-semialdehyde. L-Ornithine + 2-Oxoglutarate <=> L-Glutamate 5-semialdehyde + L-Glutamate (R00667, EC 2.6.1.13). Catalysed by ornithine--oxo-acid transaminase: 123113202, 123104911, 123122724.
(2) L-Glutamate 5-semialdehyde <=> (S)-1-Pyrroline-5-carboxylate. L-Glutamate 5-semialdehyde <=> (S)-1-Pyrroline-5-carboxylate + H2O (R03314). Non-enzymatic.
(3) (S)-1-Pyrroline-5-carboxylate <=> L-Proline. L-Proline + NAD+ <=> (S)-1-Pyrroline-5-carboxylate + NADH + H+ (R01248, EC 1.5.1.2). Catalysed by pyrroline-5-carboxylate reductase: 123080685, 606347. Alternatively: L-Proline + NADP+ <=> (S)-1-Pyrroline-5-carboxylate + NADPH + H+ (R01251, EC 1.5.1.2). Catalysed by pyrroline-5-carboxylate reductase: 123080685, 606347.
(4) L-Proline => (S)-1-Pyrroline-5-carboxylate. L-Proline + Quinone <=> (S)-1-Pyrroline-5-carboxylate + Hydroquinone (R01253, EC 1.5.5.2). Catalysed by proline dehydrogenase: 123181604, 123127675.

Proline biosynthesis, glutamate => proline (module M00015, complete in this genome):
(1) L-Glutamate => L-Glutamyl 5-phosphate. ATP + L-Glutamate <=> ADP + L-Glutamyl 5-phosphate (R00239, EC 2.7.2.11). Catalysed by delta-1-pyrroline-5-carboxylate synthetase: 606368, 123062592, 123079750, 123135734, 123182224, 123071410.
(2) L-Glutamyl 5-phosphate => L-Glutamate 5-semialdehyde. L-Glutamate 5-semialdehyde + Orthophosphate + NADP+ <=> L-Glutamyl 5-phosphate + NADPH + H+ (R03313, EC 1.2.1.41). Catalysed by delta-1-pyrroline-5-carboxylate synthetase: 606368, 123062592, 123079750, 123135734, 123182224, 123071410.
(3) L-Glutamate 5-semialdehyde <=> (S)-1-Pyrroline-5-carboxylate. L-Glutamate 5-semialdehyde <=> (S)-1-Pyrroline-5-carboxylate + H2O (R03314). Non-enzymatic.
(4) (S)-1-Pyrroline-5-carboxylate <=> L-Proline. Reaction R01251 (123080685, 606347), as in step 3 of module M00972.

Polyamine biosynthesis, arginine => ornithine => putrescine (module M00134, complete in this genome):
(1) L-Arginine => L-Ornithine. L-Arginine + H2O <=> L-Ornithine + Urea (R00551, EC 3.5.3.1). Catalysed by arginase: 123051100, 100859948, 123043237.
(2) L-Ornithine => Putrescine. L-Ornithine <=> Putrescine + CO2 (R00670, EC 4.1.1.17). Catalysed by ornithine decarboxylase: 123167963, 123169530, 123116570, 123116572, 123116723, 123154015, 123125177, 123161711, 123107430, 100682469, 123125306.

Polyamine biosynthesis, arginine => agmatine => putrescine => spermidine (module M00133, partly present):
(1) L-Arginine => Agmatine. L-Arginine <=> Agmatine + CO2 (R00566, EC 4.1.1.19). Catalysed by arginine decarboxylase: 101290633, 123081052, 100682517, 123051308, 123172421, 123175618, 123103280, 123179826, 123088184, 123184512.
(2) Agmatine => Putrescine. Reaction R01157. No gene is listed for this step.
(3) New starting compound: S-Adenosyl-L-methionine => S-Adenosylmethioninamine. S-Adenosyl-L-methionine + H+ <=> S-Adenosylmethioninamine + CO2 (R00178, EC 4.1.1.50). Catalysed by S-adenosylmethionine decarboxylase: 123112067, 123045917, 543372, 100682430, 123121600, 123103836, 123053782, 123127678, 123144791.
(4) S-Adenosylmethioninamine + Putrescine => Spermidine. S-Adenosylmethioninamine + Putrescine <=> 5'-Methylthioadenosine + Spermidine (R01920, EC 2.5.1.16). Catalysed by spermidine synthase: 123165222, 123165347, 123111597, 123147926, 123152085, 123152095, 123103399, 123120961, 100682470, 123157056, 123162541, 123164645.

Further reactions:
N4-Acetylaminobutanal => 4-Acetamidobutanoate. N4-Acetylaminobutanal + NAD+ + H2O <=> 4-Acetamidobutanoate + NADH + H+ (R05050, EC 1.2.1.3). Catalysed by aldehyde dehydrogenase (NAD+): 123111064, 123128273, 123145386, 123046171, 123096283, 123150072, 123189943, 123169885, 123120057, 123155636, 123086691, 123102835, 123137778, 123137781, 123054052, 123090531, 123090535, 123091307, 123127862, 123144959, 123144961; aldehyde dehydrogenase family 7 member A1: 123111970, 123121538, 100682438.
L-Glutamate 5-semialdehyde => L-Glutamate. L-Glutamate 5-semialdehyde + NADP+ + H2O <=> L-Glutamate + NADPH + H+ (R13148, EC 1.2.1.88). Catalysed by 1-pyrroline-5-carboxylate dehydrogenase: 123064834, 123142317, 542890.
L-Arginine => N(omega)-Hydroxyarginine. L-Arginine + Oxygen + NADPH + H+ <=> N(omega)-Hydroxyarginine + NADP+ + H2O (R00558, EC 1.14.13.39). Catalysed by nitric oxide-associated protein 1, plant: 123131611, 123135406, 123142968.
N(omega)-Hydroxyarginine => Nitric oxide. NADPH + 2 N(omega)-Hydroxyarginine + 2 Oxygen + H+ <=> NADP+ + 2 Nitric oxide + 2 L-Citrulline + 2 H2O (R00111, EC 1.14.13.39). Catalysed by nitric oxide-associated protein 1, plant: 123131611, 123135406, 123142968.
4-Guanidinobutanamide => 4-Guanidinobutanoate. 4-Guanidinobutanamide + H2O <=> 4-Guanidinobutanoate + Ammonia (R03180, EC 3.5.1.4). Catalysed by amidase: 123148111, 123038791, 123079823, 123040026, 123040032, 123047495, 123191225, 123050856, 123051057, 123051066, 123177266, 123124412, 123183245, 123184254, 123184271, 123184278, 123184281, 123042978, 123043166, 123184492.
Agmatine => N-Carbamoylputrescine. Agmatine + H2O <=> N-Carbamoylputrescine + Ammonia (R01416, EC 3.5.3.12). Catalysed by agmatine deiminase: 123045708, 123189472, 123121359, 123103563, 123053581.
N-Carbamoylputrescine => Putrescine. N-Carbamoylputrescine + H2O <=> Putrescine + CO2 + Ammonia (R01152, EC 3.5.1.53). Catalysed by N-carbamoylputrescine amidase: 123119214, 123102061, 123110170.
4-Aminobutyraldehyde => 4-Aminobutanoate. 4-Aminobutyraldehyde + NADP+ + H2O <=> 4-Aminobutanoate + NADPH + H+ (R01986, EC 1.2.1.3). Catalysed by aldehyde dehydrogenase (NAD+): 123111064, 123128273, 123145386, 123046171, 123096283, 123150072, 123189943, 123169885, 123120057, 123155636, 123086691, 123102835, 123137778, 123137781, 123054052, 123090531, 123090535, 123091307, 123127862, 123144959, 123144961; aldehyde dehydrogenase family 7 member A1: 123111970, 123121538, 100682438.
4-Aminobutyraldehyde => 4-Aminobutanoate. 4-Aminobutyraldehyde + NAD+ + H2O <=> 4-Aminobutanoate + NADH + H+ (R02549, EC 1.2.1.3). Catalysed by aldehyde dehydrogenase (NAD+): 123111064, 123128273, 123145386, 123046171, 123096283, 123150072, 123189943, 123169885, 123120057, 123155636, 123086691, 123102835, 123137778, 123137781, 123054052, 123090531, 123090535, 123091307, 123127862, 123144959, 123144961; aldehyde dehydrogenase family 7 member A1: 123111970, 123121538, 100682438.
Spermidine => 4-Aminobutyraldehyde. Spermidine + Oxygen + H2O <=> 1,3-Diaminopropane + 4-Aminobutyraldehyde + Hydrogen peroxide (R01914, EC 1.5.3.14). Catalysed by polyamine oxidase: 123095136, 123148217, 123168039, 123149700, 123170262, 123100215, 123158118, 123159095, 123108548.
Spermine => Spermidine. Spermine + Oxygen + H2O <=> Spermidine + 3-Aminopropanal + Hydrogen peroxide (R09076, EC 1.5.3.16, 1.5.3.17). Catalysed by spermine oxidase: 123061745, 123070379; polyamine oxidase: 123095136, 123148217, 123168039, 123149700, 123170262, 123100215, 123158118, 123159095, 123108548; polyamine oxidase: 123046773, 123047325, 123047326, 123190477, 123190981, 123190982, 123054629, 123055127, 123055128.
Spermidine => Putrescine. Spermidine + Oxygen + H2O <=> Putrescine + 3-Aminopropanal + Hydrogen peroxide (R09077, EC 1.5.3.17). Catalysed by polyamine oxidase: 123046773, 123047325, 123047326, 123190477, 123190981, 123190982, 123054629, 123055127, 123055128.
L-Glutamate 5-semialdehyde => L-Glutamate. L-Glutamate 5-semialdehyde + NAD+ + H2O <=> L-Glutamate + NADH + H+ (R00245, EC 1.2.1.88). Catalysed by 1-pyrroline-5-carboxylate dehydrogenase: 123064834, 123142317, 542890.
(S)-1-Pyrroline-5-carboxylate => L-Glutamate. (S)-1-Pyrroline-5-carboxylate + NAD+ + 2 H2O <=> L-Glutamate + NADH + H+ (R00707, EC 1.2.1.88). Catalysed by 1-pyrroline-5-carboxylate dehydrogenase: 123064834, 123142317, 542890.
L-Proline => Hydroxyproline. L-Proline + 2-Oxoglutarate + Oxygen <=> Hydroxyproline + Succinate + CO2 (R01252, EC 1.14.11.2). Catalysed by prolyl 4-hydroxylase: 123044053, 123093272, 123077613, 123077614, 123129127, 123146290, 123045230, 123060535, 123188972, 123113408, 123113799, 123047415, 123098543, 123117164, 123135208, 123084812, 123069093, 123069094, 123180842, 123053064, 123122757, 123122926, 123181243, 123105116, 123123298, 123108080.
L-1-Pyrroline-3-hydroxy-5-carboxylate => Hydroxyproline. Hydroxyproline + NAD+ <=> L-1-Pyrroline-3-hydroxy-5-carboxylate + NADH + H+ (R03291, EC 1.5.1.2). Catalysed by pyrroline-5-carboxylate reductase: 123080685, 606347.
L-1-Pyrroline-3-hydroxy-5-carboxylate => Hydroxyproline. Hydroxyproline + NADP+ <=> L-1-Pyrroline-3-hydroxy-5-carboxylate + NADPH + H+ (R03293, EC 1.5.1.2). Catalysed by pyrroline-5-carboxylate reductase: 123080685, 606347.
L-4-Hydroxyglutamate semialdehyde => L-erythro-4-Hydroxyglutamate. L-erythro-4-Hydroxyglutamate + NADH + H+ <=> L-4-Hydroxyglutamate semialdehyde + NAD+ + H2O (R05051, EC 1.2.1.88). Catalysed by 1-pyrroline-5-carboxylate dehydrogenase: 123064834, 123142317, 542890.
L-erythro-4-Hydroxyglutamate => (4R)-4-Hydroxy-2-oxoglutarate. L-erythro-4-Hydroxyglutamate + 2-Oxoglutarate <=> (4R)-4-Hydroxy-2-oxoglutarate + L-Glutamate (R05052, EC 2.6.1.1). Catalysed by aspartate aminotransferase, chloroplastic: 123145931, 123128790, 100192196; aspartate aminotransferase, cytoplasmic: 123079235, 123062118, 100136994; aspartate aminotransferase, mitochondrial: 123147957, 123131642, 123168711, 123135434, 123143024, 123160631.
L-1-Pyrroline-3-hydroxy-5-carboxylate => L-erythro-4-Hydroxyglutamate. L-1-Pyrroline-3-hydroxy-5-carboxylate + NAD+ + 2 H2O <=> L-erythro-4-Hydroxyglutamate + NADH + H+ (R04444, EC 1.2.1.88). Catalysed by 1-pyrroline-5-carboxylate dehydrogenase: 123064834, 123142317, 542890.
L-1-Pyrroline-3-hydroxy-5-carboxylate => L-erythro-4-Hydroxyglutamate. L-1-Pyrroline-3-hydroxy-5-carboxylate + NADP+ + 2 H2O <=> L-erythro-4-Hydroxyglutamate + NADPH + H+ (R04445, EC 1.2.1.88). Catalysed by 1-pyrroline-5-carboxylate dehydrogenase: 123064834, 123142317, 542890.
Peptide => L-Proline. Peptide + H2O <=> L-Proline + Peptide (R00135, EC 3.4.11.5). Catalysed by proline iminopeptidase: 123062853, 123082955, 123139598, 123140006, 123182623.

Modules complete in this genome:
Polyamine biosynthesis, arginine => ornithine => putrescine (M00134)
Proline biosynthesis, glutamate => proline (M00015)
Proline degradation, proline => glutamate (M00970)
Proline metabolism (M00972)
